Organism: Equus caballus

Receptors in cell-cell communication lists:
LRRTM4: listed by ConnectomeDB2025; inferred from the human pair; PMID 23911103

Ligand: GPC5